Penicillin and cephalosporin biosynthesis - Maribellus comscasis
KEGG pathway mcos00311
Organism: Maribellus comscasis (Prokaryotes > Bacteria > Bacteroidota > Maribellus)
Projected from a reference pathway through KEGG orthologs, so not all of it need apply to this organism.
Class: Metabolism > Biosynthesis of other secondary metabolites

[Reactions]
- Cephalosporin C => Deacetylcephalosporin C. Cephalosporin C + H2O <=> Deacetylcephalosporin C + Acetate (R03062, EC 3.1.1.41). Catalysed by cephalosporin-C deacetylase: GM418_28210.
- Penicillin => 6-Aminopenicillanate. Penicillin + H2O <=> Carboxylate + 6-Aminopenicillanate (R02170, EC 3.5.1.11). Catalysed by penicillin G amidase: GM418_12225.
